Organism: Cyanidioschyzon merolae
Source: MapMan bin assignment (Mercator4 X4, Ensembl Plants 39)

NAD-dependent succinic semialdehyde dehydrogenase (1):
- CYME_CMR066C (succinate-semialdehyde dehydrogenase)

MapMan bin: Amino acid metabolism > degradation > gamma-aminobutyrate (GABA) > succinate formation
Identifier: 4.2.2.2
Parent bin: Amino acid metabolism > degradation > gamma-aminobutyrate (GABA)
Child terms with annotated genes: Amino acid metabolism > degradation > gamma-aminobutyrate (GABA) > succinate formation > NAD-dependent succinic semialdehyde dehydrogenase (1)
